# Homologous recombination - Candidatus Malacoplasma girerdii
KEGG pathway mgj03440
Organism: Candidatus Malacoplasma girerdii (Prokaryotes > Bacteria > Mycoplasmatota > Malacoplasma)
Genes are placed on KEGG's reference pathway by orthology. The organism may not use every step.
Only part of this genome's gene assignments is listed here.
Class: Genetic Information Processing > Replication and repair

## Genes
- dnaB (MGM1_2990): replicative DNA helicase [K02314; EC 5.6.2.3]
- dnaG (MGM1_5530): DNA primase [K02316; EC 2.7.7.101]
- dnaE (MGM1_5060): DNA polymerase III subunit alpha [K02337; EC 2.7.7.7]
- dnaN (MGM1_0020): DNA polymerase III subunit beta [K02338; EC 2.7.7.7]
- MGM1_2710: DNA polymerase III subunit delta [K02340; EC 2.7.7.7]
- holB (MGM1_4810): DNA polymerase III subunit delta' [K02341; EC 2.7.7.7]
- dnaX (MGM1_2910): DNA polymerase III subunit gamma/tau [K02343; EC 2.7.7.7]
- ssb (MGM1_3020): single-strand DNA-binding protein [K03111]
- MGM1_5100: replication initiation and membrane attachment protein [K03346]
- ruvA (MGM1_4480): holliday junction DNA helicase RuvA [K03550]
- ruvB (MGM1_4490): holliday junction DNA helicase RuvB [K03551; EC 5.6.2.4]
- recA (MGM1_2650): recombination protein RecA [K03553]
- recO (MGM1_1900): DNA repair protein RecO (recombination protein O) [K03584]
- pcrA (MGM1_4870): ATP-dependent DNA helicase UvrD/PcrA/SRS2 [K03657; EC 5.6.2.4]
- recU (MGM1_4520): recombination protein U [K03700]
- polC (MGM1_4790): DNA polymerase III subunit alpha, Gram-positive type [K03763; EC 2.7.7.7]
- recR (MGM1_1350): recombination protein RecR [K06187]
- dnaI (MGM1_5110): primosomal protein DnaI [K11144]
